A KEGG organism pathway
Organism: Paenibacillus rhizovicinus (Prokaryotes > Bacteria > Bacilli > Paenibacillus)
Genes are placed on KEGG's reference pathway by orthology. The organism may not use every step.

Reactions
- Urea => CO2. Urea + H2O <=> CO2 + 2 Ammonia (R00131, EC 3.5.1.5). Catalysed by urease subunit alpha: ureC (GZH47_06730); urease subunit beta: ureB (GZH47_06735); urease subunit gamma: GZH47_06740.
- Urea => Urea-1-carboxylate. ATP + Urea + HCO3- <=> ADP + Orthophosphate + Urea-1-carboxylate (R00774, EC 6.3.4.6). Catalysed by urea/guanidine carboxylase: uca (GZH47_29965).
- Urea-1-carboxylate => CO2. Urea-1-carboxylate + H2O <=> 2 CO2 + 2 Ammonia (R00005, EC 3.5.1.54). Catalysed by allophanate hydrolase: GZH47_29970.
- Urea => HCO3-. Urea + 2 H2O <=> HCO3- + 2 Ammonia (R13420, EC 3.5.1.5). Catalysed by urease subunit alpha: ureC; urease subunit beta: ureB; urease subunit gamma: GZH47_06740.
- ATP + Guanidine + HCO3- <=> ADP + Orthophosphate + Carboxyguanidine (R13626, EC 6.3.4.26). Catalysed by urea/guanidine carboxylase: uca.
- Carboxyguanidine + H2O <=> Urea-1-carboxylate + Ammonia (R13628, EC 3.5.1.140). Catalysed by carboxyguanidine deiminase: GZH47_29955; carboxyguanidine deiminase: GZH47_29960.

Name of this pathway: Atrazine degradation - Paenibacillus rhizovicinus
KEGG pathway prz00791
Class: Metabolism > Xenobiotics biodegradation and metabolism
